Organism: Oryza sativa Kitaake
Source: MapMan bin assignment (PLAZA 5.0)

Complex (4):
OsKitaake03g378200 OsKitaake12g137000 OsKitaake02g116800 OsKitaake11g203500

Regulatory factor (1):
OsKitaake01g408800

Regulatory factor (3):
OsKitaake01g385500, OsKitaake05g195900, OsKitaake05g124800

BLOC-1 regulatory complex (4):
OsKitaake02g071000, OsKitaake11g005300, OsKitaake12g009000, OsKitaake12g106700

MapMan bin: Vesicle trafficking > endocytic trafficking > Retromer-mediated protein recycling
Identifier: 22.4.2
Parent bin: Vesicle trafficking > endocytic trafficking
Child terms with annotated genes: Vesicle trafficking > endocytic trafficking > Retromer-mediated protein recycling > Retromer complex (4); Vesicle trafficking > endocytic trafficking > Retromer-mediated protein recycling > regulatory factor (SNX1) (1); Vesicle trafficking > endocytic trafficking > Retromer-mediated protein recycling > regulatory factor (SNX2) (3); Vesicle trafficking > endocytic trafficking > Retromer-mediated protein recycling > BLOC-1 regulatory complex (4)
